# Cytoskeleton organisation > actin and tubulin folding > Prefoldin co-chaperone complex

Organism: Lotus japonicus
Source: MapMan bin assignment (PLAZA 5.0)

Cytoskeleton organisation > actin and tubulin folding > Prefoldin co-chaperone complex > component PFD1 (1):
Lj3g0009914

Cytoskeleton organisation > actin and tubulin folding > Prefoldin co-chaperone complex > component PFD2 (1):
- Lj3g0015206

Cytoskeleton organisation > actin and tubulin folding > Prefoldin co-chaperone complex > component PFD3 (1):
- Lj6g0013793

Cytoskeleton organisation > actin and tubulin folding > Prefoldin co-chaperone complex > component PFD4 (1):
- Lj5g0026442

Cytoskeleton organisation > actin and tubulin folding > Prefoldin co-chaperone complex > component PFD5 (1):
- Lj5g0004809

Cytoskeleton organisation > actin and tubulin folding > Prefoldin co-chaperone complex > component PFD6 (2):
- Lj4g0009583
- Lj5g0010316

Identifier: 20.3.2
Parent bin: Cytoskeleton organisation > actin and tubulin folding
Child terms with annotated genes: Cytoskeleton organisation > actin and tubulin folding > Prefoldin co-chaperone complex > component PFD1 (1); Cytoskeleton organisation > actin and tubulin folding > Prefoldin co-chaperone complex > component PFD2 (1); Cytoskeleton organisation > actin and tubulin folding > Prefoldin co-chaperone complex > component PFD3 (1); Cytoskeleton organisation > actin and tubulin folding > Prefoldin co-chaperone complex > component PFD4 (1); Cytoskeleton organisation > actin and tubulin folding > Prefoldin co-chaperone complex > component PFD5 (1); Cytoskeleton organisation > actin and tubulin folding > Prefoldin co-chaperone complex > component PFD6 (2)
